Protein biosynthesis > ribosome biogenesis > large ribosomal subunit (LSU)
Cenchrus purpureus, MapMan bin assignment (PLAZA 5.0)

Identifier: 17.1.2
Parent bin: Protein biosynthesis > ribosome biogenesis
Child terms with annotated genes: Protein biosynthesis > ribosome biogenesis > large ribosomal subunit (LSU) > LSU proteome (293); Protein biosynthesis > ribosome biogenesis > large ribosomal subunit (LSU) > LSU processome (111)

Protein biosynthesis > ribosome biogenesis > large ribosomal subunit (LSU) > LSU proteome (293):
GWHGAORA002050, GWHGAORA002089, GWHGAORA002653, GWHGAORA003149, GWHGAORA003165, GWHGAORA003171, GWHGAORA003376, GWHGAORA003418, GWHGAORA003507, GWHGAORA003639, GWHGAORA003725, GWHGAORA003743, GWHGAORA003831, GWHGAORA003893, GWHGAORA004301, GWHGAORA004311, GWHGAORA004335, GWHGAORA005338, GWHGAORA005565, GWHGAORA005589, GWHGAORA005845, GWHGAORA005937, GWHGAORA005940, GWHGAORA006037, GWHGAORA006717,
GWHGAORA006728, GWHGAORA007101, GWHGAORA007478, GWHGAORA007551, GWHGAORA007618, GWHGAORA007669, GWHGAORA007670, GWHGAORA008151, GWHGAORA008765, GWHGAORA008850, GWHGAORA008920, GWHGAORA009542, GWHGAORA009553, GWHGAORA010036, GWHGAORA010061, GWHGAORA010203, GWHGAORA010221, GWHGAORA010663, GWHGAORA010688, GWHGAORA010882, GWHGAORA010907, GWHGAORA011377, GWHGAORA011572, GWHGAORA011853, GWHGAORA011934,
GWHGAORA012056, GWHGAORA012065, GWHGAORA012091, GWHGAORA012110, GWHGAORA012131, GWHGAORA012310, GWHGAORA012312, GWHGAORA012350, GWHGAORA012583, GWHGAORA013086, GWHGAORA013303, GWHGAORA013314, GWHGAORA014232, GWHGAORA014251, GWHGAORA014755, GWHGAORA014834, GWHGAORA014871, GWHGAORA014900, GWHGAORA014939, GWHGAORA015234, GWHGAORA016007, GWHGAORA017002, GWHGAORA017009, GWHGAORA017040, GWHGAORA017119,
GWHGAORA017703, GWHGAORA017835, GWHGAORA017859, GWHGAORA018211, GWHGAORA018218, GWHGAORA018233, GWHGAORA018990, GWHGAORA019331, GWHGAORA019643, GWHGAORA019672, GWHGAORA019992, GWHGAORA020457, GWHGAORA020488, GWHGAORA020528, GWHGAORA020529, GWHGAORA021009, GWHGAORA021451, GWHGAORA021502, GWHGAORA021535, GWHGAORA021584, GWHGAORA022284, GWHGAORA022375, GWHGAORA022626, GWHGAORA023106, GWHGAORA023155,
GWHGAORA023216, GWHGAORA023304, GWHGAORA023346, GWHGAORA023654, GWHGAORA023709, GWHGAORA023766, GWHGAORA023988, GWHGAORA024159, GWHGAORA024196, GWHGAORA024417, GWHGAORA024488, GWHGAORA024521, GWHGAORA024653, GWHGAORA024912, GWHGAORA025033, GWHGAORA025035, GWHGAORA025063, GWHGAORA025545, GWHGAORA025618, GWHGAORA026169, GWHGAORA026179, GWHGAORA026561, GWHGAORA026756, GWHGAORA027215, GWHGAORA027318,
GWHGAORA027472, GWHGAORA027494, GWHGAORA027505, GWHGAORA028101, GWHGAORA028137, GWHGAORA028139, GWHGAORA028164, GWHGAORA028166, GWHGAORA028167, GWHGAORA028917, GWHGAORA028935, GWHGAORA030593, GWHGAORA030847, GWHGAORA031001, GWHGAORA031112, GWHGAORA031912, GWHGAORA032029, GWHGAORA032033, GWHGAORA032074, GWHGAORA032138, GWHGAORA032180, GWHGAORA032181, GWHGAORA032874, GWHGAORA033016, GWHGAORA033440,
GWHGAORA033626, GWHGAORA033768, GWHGAORA034037, GWHGAORA034038, GWHGAORA035034, GWHGAORA035597, GWHGAORA035698, GWHGAORA035864, GWHGAORA036163, GWHGAORA036469, GWHGAORA036769, GWHGAORA036881, GWHGAORA037012, GWHGAORA037022, GWHGAORA037071, GWHGAORA037094, GWHGAORA037095, GWHGAORA037188, GWHGAORA037190, GWHGAORA037609, GWHGAORA038098, GWHGAORA038335, GWHGAORA038409, GWHGAORA038478, GWHGAORA038584,
GWHGAORA038683, GWHGAORA038705, GWHGAORA038772, GWHGAORA039217, GWHGAORA039233, GWHGAORA039256, GWHGAORA039282, GWHGAORA040084, GWHGAORA040499, GWHGAORA040539, GWHGAORA040880, GWHGAORA040908, GWHGAORA040909, GWHGAORA041176, GWHGAORA041404, GWHGAORA041960, GWHGAORA042134, GWHGAORA042467, GWHGAORA042789, GWHGAORA042974, GWHGAORA042990, GWHGAORA043011, GWHGAORA044225, GWHGAORA044249, GWHGAORA044338,
GWHGAORA044393, GWHGAORA044398, GWHGAORA044553, GWHGAORA045401, GWHGAORA045809, GWHGAORA046798, GWHGAORA046826, GWHGAORA046863, GWHGAORA047363, GWHGAORA047441, GWHGAORA047528, GWHGAORA047598, GWHGAORA048020, GWHGAORA048021, GWHGAORA048161, GWHGAORA048162, GWHGAORA048253, GWHGAORA048683, GWHGAORA048761, GWHGAORA049064, GWHGAORA049535, GWHGAORA049830, GWHGAORA049938, GWHGAORA049942, GWHGAORA050121,
GWHGAORA050575, GWHGAORA050883, GWHGAORA051294, GWHGAORA052335, GWHGAORA052341, GWHGAORA052389, GWHGAORA053001, GWHGAORA053284, GWHGAORA053291, GWHGAORA053352, GWHGAORA053532, GWHGAORA053947, GWHGAORA054349, GWHGAORA054360, GWHGAORA054399, GWHGAORA054896, GWHGAORA054914, GWHGAORA055642, GWHGAORA055752, GWHGAORA055793, GWHGAORA055889, GWHGAORA055903, GWHGAORA055914, GWHGAORA056559, GWHGAORA057603,
GWHGAORA057913, GWHGAORA057960, GWHGAORA057980, GWHGAORA058227, GWHGAORA058261, GWHGAORA058617, GWHGAORA058995, GWHGAORA059164, GWHGAORA059601, GWHGAORA059648, GWHGAORA059790, GWHGAORA059795, GWHGAORA059888, GWHGAORA060354, GWHGAORA060490, GWHGAORA061054, GWHGAORA061117, GWHGAORA061249, GWHGAORA061396, GWHGAORA061491, GWHGAORA061572, GWHGAORA061901, GWHGAORA062012, GWHGAORA062223, GWHGAORA062322,
GWHGAORA062911, GWHGAORA062922, GWHGAORA062923, GWHGAORA062995, GWHGAORA063028, GWHGAORA063063, GWHGAORA063402, GWHGAORA063415, GWHGAORA063837, GWHGAORA064013, GWHGAORA064114, GWHGAORA064122, GWHGAORA064779, GWHGAORA064851, GWHGAORA065059, GWHGAORA065062, GWHGAORA065373, GWHGAORA065414

Protein biosynthesis > ribosome biogenesis > large ribosomal subunit (LSU) > LSU processome (111):
- GWHGAORA002640
- GWHGAORA003063
- GWHGAORA003505
- GWHGAORA004109
- GWHGAORA004580
- GWHGAORA005711
- GWHGAORA005950
- GWHGAORA006140
- GWHGAORA006360
- GWHGAORA006993
- GWHGAORA007152
- GWHGAORA007163
- GWHGAORA007504
- GWHGAORA008461
- GWHGAORA008481
- GWHGAORA010843
- GWHGAORA012391
- GWHGAORA013872
- GWHGAORA014115
- GWHGAORA014641
- GWHGAORA015265
- GWHGAORA016076
- GWHGAORA016971
- GWHGAORA017469
- GWHGAORA018170
- GWHGAORA018178
- GWHGAORA018770
- GWHGAORA019302
- GWHGAORA019676
- GWHGAORA019687
- GWHGAORA019988
- GWHGAORA020007
- GWHGAORA020068
- GWHGAORA020090
- GWHGAORA020547
- GWHGAORA023915
- GWHGAORA025091
- GWHGAORA026056
- GWHGAORA027176
- GWHGAORA027473
- GWHGAORA027480
- GWHGAORA027506
- GWHGAORA027513
- GWHGAORA027554
- GWHGAORA027926
- GWHGAORA028464
- GWHGAORA029006
- GWHGAORA029413
- GWHGAORA030095
- GWHGAORA032987
- GWHGAORA034050
- GWHGAORA034582
- GWHGAORA034602
- GWHGAORA035477
- GWHGAORA035500
- GWHGAORA037350
- GWHGAORA037594
- GWHGAORA037681
- GWHGAORA038016
- GWHGAORA038476
- GWHGAORA039077
- GWHGAORA039436
- GWHGAORA040851
- GWHGAORA040892
- GWHGAORA042004
- GWHGAORA043153
- GWHGAORA043767
- GWHGAORA046282
- GWHGAORA048304
- GWHGAORA048312
- GWHGAORA048629
- GWHGAORA048639
- GWHGAORA048798
- GWHGAORA049464
- GWHGAORA049735
- GWHGAORA049931
- GWHGAORA050269
- GWHGAORA050522
- GWHGAORA050555
- GWHGAORA050580
- GWHGAORA050879
- GWHGAORA051340
- GWHGAORA051849
- GWHGAORA051865
- GWHGAORA052378
- GWHGAORA052695
- GWHGAORA053251
- GWHGAORA053723
- GWHGAORA053761
- GWHGAORA054234
- GWHGAORA054269
- GWHGAORA055915
- GWHGAORA055925
- GWHGAORA055982
- GWHGAORA056355
- GWHGAORA057068
- GWHGAORA057219
- GWHGAORA057491
- GWHGAORA057492
- GWHGAORA057494
- GWHGAORA057511
- GWHGAORA057513
- GWHGAORA058290
- GWHGAORA059076
- GWHGAORA059340
- GWHGAORA060531
- GWHGAORA060564
- GWHGAORA063704
- GWHGAORA064295
- GWHGAORA064384
- GWHGAORA065483
